Oxidative phosphorylation in Ectothiorhodospira haloalkaliphila

Class: Energy metabolism. Proteins placed by automatic annotation (unreviewed entries).

Member: cytochrome-c oxidase (EC 7.1.1.9). Genes: M911_15505 (W8KXP3)
  4 Fe(II)-[cytochrome c] + O2 + 8 H(+)(in) = 4 Fe(III)-[cytochrome c] + 2 H2O + 4 H(+)(out) [RHEA:11436]
Other members. Genes: M911_15490 (W8KMA9)
